Cholinergic synapse - Ursus maritimus (polar bear)
KEGG pathway umr04725
Organism: Ursus maritimus (polar bear) (Eukaryotes > Animals > Mammals > Carnivora)
Derived from the reference map by orthology, which does not show that the pathway is active here.
Class: Organismal Systems > Nervous system

Acetylcholine (ACh) is a neurotransmitter widely distributed in the central (and also peripheral, autonomic and enteric) nervous system (CNS). In the CNS, ACh facilitates many functions, such as learning, memory, attention and motor control. When released in the synaptic cleft, ACh binds to two distinct types of receptors: Ionotropic nicotinic acetylcholine receptors (nAChR) and metabotropic muscarinic acetylcholine receptors (mAChRs). The activation of nAChR by ACh leads to the rapid influx of Na+ and Ca2+ and subsequent cellular depolarization. Activation of mAChRs is relatively slow (milliseconds to seconds) and, depending on the subtypes present (M1-M5), they directly alter cellular homeostasis of phospholipase C, inositol trisphosphate, cAMP, and free calcium. In the cleft, ACh may also be hydrolyzed by acetylcholinesterase (AChE) into choline and acetate. The choline derived from ACh hydrolysis is recovered by a presynaptic high-affinity choline transporter (CHT).

## Interactions and regulation (reference wiring, genes placed by orthology)
- Calcium cation activates PRKCA/PRKCB/PRKCG.
- Acetylcholine activates CHRM2, CHRM4, CHRNA7, CHRM1/CHRM3/CHRM5, CHRM5, CHRM3, CHRM1 and CHRNA7 group (CHRNA7, CHRNA4, CHRNB2, CHRNA3, CHRNB4, CHRNA6).
- CHRM2 activates GNAI1 group (GNAI1, GNAI2, GNAI3, GNAO1, GNB1, GNB2, GNB3, GNB4, GNB5, GNG2, GNG3, GNG4, GNG5, GNG7, GNG8, GNG10, GNG12, GNG14, GNG13, GNGT2, 103663361 [GNG10], 103658734 [GNG11], 103658731 [GNGT1]).
- GNAI1 group inhibits CACNA1A/CACNA1B.
- CHRM4 activates GNAI1 group.
- CHRM1 activates GNAQ/GNA11.
- GNAQ/GNA11 activates PLCB1 group (PLCB1, PLCB4, PLCB3, 103673552 [PLCB], 121099746 [PLCB]).
- PLCB1 group activates D-myo-Inositol 1,4,5-trisphosphate and Diacylglycerol.
- Diacylglycerol activates PRKCA/PRKCB/PRKCG.
- D-myo-Inositol 1,4,5-trisphosphate activates ITPR1/ITPR2/ITPR3.
- CHRM3 activates GNAQ/GNA11.
- CHRM5 activates GNAQ/GNA11.
- GNAI1 group activates KCNJ3/KCNJ6 and PIK3CG/PIK3R6/PIK3R5.
- GNAI1 group inhibits ADCY1 group (ADCY1, ADCY2, ADCY3, ADCY4, ADCY5, ADCY6, ADCY7, ADCY8, ADCY9).
- PIK3CG/PIK3R6/PIK3R5 indirectly activates HRAS group (HRAS, KRAS, NRAS, 103669173 [HRAS]).
- HRAS group indirectly activates MAP2K1.
- MAP2K1 activates MAPK3/MAPK1 by phosphorylation.
- MAPK3/MAPK1 activates FOS.
- ADCY1 group activates 3',5'-Cyclic AMP.
- 3',5'-Cyclic AMP activates PRKACB/PRKACA.
- PRKACB/PRKACA activates Sodium cation/Calcium cation.
- PRKACB/PRKACA activates ADCY1 group.
- PRKACB/PRKACA indirectly activates MAPK3/MAPK1.
- Sodium cation/Calcium cation activates CAMK2D group (CAMK2D, CAMK2A, CAMK2G, CAMK2B, CAMK4) and FYN.
- FYN activates PIK3CD group (PIK3CD, PIK3CA, PIK3CB, PIK3R1, PIK3R3, PIK3R2).
- PIK3CD group activates AKT2/AKT3/AKT1 by phosphorylation.
- AKT2/AKT3/AKT1 activates BCL2.
- CAMK2D group indirectly activates MAPK3/MAPK1.
- MAPK3/MAPK1 indirectly activates CREB1 group (CREB1, ATF4, CREB3, CREB3L4, CREB3L2, CREB3L1, CREB3L3, 103658932 [CREB5]).
- CHRNA7 group activates JAK2.
- JAK2 activates PIK3CD group.

## Genes
- GNB3 (103656186): guanine nucleotide-binding protein G(I)/G(S)/G(T) subunit beta-3 [K07825]
- KCNQ3 (103656745): potassium voltage-gated channel subfamily KQT member 3 [K04928]
- GNG8 (103657071): guanine nucleotide-binding protein G(I)/G(S)/G(O) subunit gamma-8 [K04544]
- KCNJ14 (103657092): ATP-sensitive inward rectifier potassium channel 14 [K05007]
- KCNQ5 (103657474): potassium voltage-gated channel subfamily KQT member 5 [K04930]
- CACNA1S (103657769): voltage-dependent L-type calcium channel subunit alpha-1S [K04857]
- MAPK3 (103657827): mitogen-activated protein kinase 3 isoform X1 [K04371; EC 2.7.11.24]
- 103658483: potassium inwardly-rectifying channel subfamily J member 12/18 [K05005]
- 103658731: guanine nucleotide-binding protein G(T) subunit gamma-T1 [K04548]
- 103658734: guanine nucleotide-binding protein G(I)/G(S)/G(O) subunit gamma-11 [K04546]
- GNAI1 (103658775): guanine nucleotide-binding protein G(i) subunit alpha-1 [K04630]
- 103658932: cyclic AMP-responsive element-binding protein 5 [K09047]
- KCNJ3 (103659471): G protein-activated inward rectifier potassium channel 1 isoform X1 [K04997]
- CREB1 (103659802): cyclic AMP-responsive element-binding protein 1 isoform X1 [K05870]
- CHRNA7 (103659968): neuronal acetylcholine receptor subunit alpha-7 isoform X1 [K04809]
- CHRNA3 (103660320): neuronal acetylcholine receptor subunit alpha-3 [K04805]
- CHRNB4 (103660321): neuronal acetylcholine receptor subunit beta-4 isoform X1 [K04815]
- PIK3R6 (103660496): phosphoinositide 3-kinase regulatory subunit 6 [K21290]
- PIK3R5 (103660497): phosphoinositide 3-kinase regulatory subunit 5 [K21290]
- GNGT2 (103660550): guanine nucleotide-binding protein G(I)/G(S)/G(O) subunit gamma-T2 [K04549]
- KCNQ2 (103660566): potassium voltage-gated channel subfamily KQT member 2 [K04927]
- CHRNA4 (103660567): neuronal acetylcholine receptor subunit alpha-4 [K04806]
- AKT2 (103661038): RAC-beta serine/threonine-protein kinase isoform X1 [K04456; EC 2.7.11.1]
- ADCY8 (103661704): adenylate cyclase type 8 [K08048; EC 4.6.1.1]
- CAMK2D (103661761): calcium/calmodulin-dependent protein kinase type II subunit delta isoform X3 [K04515; EC 2.7.11.17]
- GNG4 (103661898): guanine nucleotide-binding protein G(I)/G(S)/G(O) subunit gamma-4 [K04541]
- CHRM3 (103662000): muscarinic acetylcholine receptor M3 [K04131]
- PRKACB (103662972): cAMP-dependent protein kinase catalytic subunit beta isoform X1 [K04345; EC 2.7.11.11]
- GNG12 (103663028): guanine nucleotide-binding protein G(I)/G(S)/G(O) subunit gamma-12 [K04347]
- GNG5 (103663109): guanine nucleotide-binding protein G(I)/G(S)/G(O) subunit gamma-5 [K04542]
- JAK2 (103663212): tyrosine-protein kinase JAK2 isoform X1 [K04447; EC 2.7.10.2]
- GNAQ (103663281): guanine nucleotide-binding protein G(q) subunit alpha [K04634]
- 103663361: guanine nucleotide-binding protein G(I)/G(S)/G(O) subunit gamma-10 [K04545]
- PIK3R1 (103663617): phosphatidylinositol 3-kinase regulatory subunit alpha isoform X3 [K02649]
- CAMK2A (103664598): calcium/calmodulin-dependent protein kinase type II subunit alpha [K04515; EC 2.7.11.17]
- KRAS (103665244): GTPase KRas isoform X1 [K07827]
- ITPR2 (103665275): inositol 1,4,5-trisphosphate receptor type 2 [K04959]
- ITPR3 (103665553): inositol 1,4,5-trisphosphate receptor type 3 [K04960]
- KCNJ2 (103665689): inward rectifier potassium channel 2 [K04996]
- PRKCA (103665907): protein kinase C alpha type isoform X1 [K02677; EC 2.7.11.13]
- AKT3 (103666688): RAC-gamma serine/threonine-protein kinase isoform X1 [K04456; EC 2.7.11.1]
- PIK3CD (103666874): phosphatidylinositol 4,5-bisphosphate 3-kinase catalytic subunit delta isoform [K00922; EC 2.7.1.153]
- CREB3 (103667087): cyclic AMP-responsive element-binding protein 3 [K09048]
- CACNA1F (103667625): voltage-dependent L-type calcium channel subunit alpha-1F isoform X1 [K04853]
- CAMK2G (103668027): calcium/calmodulin-dependent protein kinase type II subunit gamma isoform X1 [K04515; EC 2.7.11.17]
- SLC18A3 (103668060): vesicular acetylcholine transporter [K14636]
- CHAT (103668061): choline O-acetyltransferase [K00623; EC 2.3.1.6]
- CREB3L4 (103668409): cyclic AMP-responsive element-binding protein 3-like protein 4 isoform X1 [K09048]
- GNG13 (103668461): guanine nucleotide-binding protein G(I)/G(S)/G(O) subunit gamma-13 [K04547]
- ADCY9 (103668547): adenylate cyclase type 9 [K08049; EC 4.6.1.1]
- CHRNB2 (103668715): LOW QUALITY PROTEIN: neuronal acetylcholine receptor subunit beta-2 [K04813]
- PRKCB (103668895): LOW QUALITY PROTEIN: protein kinase C beta type [K19662; EC 2.7.11.13]
- CREB3L2 (103669052): cyclic AMP-responsive element-binding protein 3-like protein 2 isoform X1 [K09048]
- CHRM2 (103669054): LOW QUALITY PROTEIN: muscarinic acetylcholine receptor M2 [K04130]
- 103669173: LOW QUALITY PROTEIN: GTPase HRas-like [K02833]
- MAPK1 (103669286): mitogen-activated protein kinase 1 [K04371; EC 2.7.11.24]
- NRAS (103669422): GTPase NRas [K07828]
- ITPR1 (103669597): inositol 1,4,5-trisphosphate receptor type 1 [K04958]
- GNB2 (103670041): guanine nucleotide-binding protein G(I)/G(S)/G(T) subunit beta-2 [K04537]
- ACHE (103670049): acetylcholinesterase isoform X2 [K01049; EC 3.1.1.7]
- SLC5A7 (103670656): high affinity choline transporter 1 [K14387]
- PIK3R3 (103670766): phosphatidylinositol 3-kinase regulatory subunit gamma [K02649]
- KCNQ4 (103670928): potassium voltage-gated channel subfamily KQT member 4 [K04929]
- FOS (103671011): proto-oncogene c-Fos [K04379]
- HRAS (103671035): GTPase HRas isoform X3 [K02833]
- KCNQ1 (103671125): potassium voltage-gated channel subfamily KQT member 1 [K04926]
- ADCY3 (103671685): adenylate cyclase type 3 [K08043; EC 4.6.1.1]
- CHRM4 (103672391): muscarinic acetylcholine receptor M4 [K04132]
- CREB3L1 (103672393): cyclic AMP-responsive element-binding protein 3-like protein 1 [K09048]
- GNG2 (103672837): guanine nucleotide-binding protein G(I)/G(S)/G(O) subunit gamma-2 [K07826]
- PRKCG (103672914): protein kinase C gamma type [K19663; EC 2.7.11.13]
- KCNJ6 (103673159): G protein-activated inward rectifier potassium channel 2 [K05000]
- CHRM5 (103673502): muscarinic acetylcholine receptor M5 [K04133]
- 103673552: 1-phosphatidylinositol 4,5-bisphosphate phosphodiesterase beta-2 [K05858; EC 3.1.4.11]
- GNAO1 (103673898): guanine nucleotide-binding protein G(o) subunit alpha isoform X1 [K04534]
- ADCY7 (103673916): adenylate cyclase type 7 isoform X1 [K08047; EC 4.6.1.1]
- PLCB1 (103674425): 1-phosphatidylinositol 4,5-bisphosphate phosphodiesterase beta-1 isoform X1 [K05858; EC 3.1.4.11]
- PLCB4 (103674426): 1-phosphatidylinositol 4,5-bisphosphate phosphodiesterase beta-4 [K05858; EC 3.1.4.11]
- PIK3CG (103674633): phosphatidylinositol 4,5-bisphosphate 3-kinase catalytic subunit gamma isoform isoform X1 [K21289; EC 2.7.1.153]
- ADCY1 (103674675): adenylate cyclase type 1 [K08041; EC 4.6.1.1]
- CAMK2B (103674683): calcium/calmodulin-dependent protein kinase type II subunit beta isoform X1 [K04515; EC 2.7.11.17]
- CACNA1D (103674739): voltage-dependent L-type calcium channel subunit alpha-1D isoform X1 [K04851]
- GNAI2 (103674803): guanine nucleotide-binding protein G(i) subunit alpha-2 [K04630]
- GNAI3 (103675000): guanine nucleotide-binding protein G(i) subunit alpha-3 [K04630]
- PIK3R2 (103675162): phosphatidylinositol 3-kinase regulatory subunit beta [K02649]
- CACNA1B (103675324): voltage-dependent N-type calcium channel subunit alpha-1B isoform X1 [K04849]
- ADCY6 (103675618): adenylate cyclase type 6 [K08046; EC 4.6.1.1]
- CACNA1C (103675706): voltage-dependent L-type calcium channel subunit alpha-1C isoform X1 [K04850]
- CAMK4 (103675811): calcium/calmodulin-dependent protein kinase type IV [K05869; EC 2.7.11.17]
- GNB4 (103676121): guanine nucleotide-binding protein subunit beta-4 isoform X1 [K04538]
- PIK3CA (103676125): phosphatidylinositol 4,5-bisphosphate 3-kinase catalytic subunit alpha isoform [K00922; EC 2.7.1.153]
- BCL2 (103676164): apoptosis regulator Bcl-2 isoform X1 [K02161]
- ATF4 (103676372): cyclic AMP-dependent transcription factor ATF-4 [K04374]
- 103676529: potassium inwardly-rectifying channel subfamily J member 4 [K04998]
- GNB5 (103676755): guanine nucleotide-binding protein subunit beta-5 isoform X1 [K04539]
- AKT1 (103676878): RAC-alpha serine/threonine-protein kinase [K04456; EC 2.7.11.1]
- FYN (103676988): tyrosine-protein kinase Fyn isoform X1 [K05703; EC 2.7.10.2]
- CHRNA6 (103677049): neuronal acetylcholine receptor subunit alpha-6 [K04808]
- GNG3 (103678196): guanine nucleotide-binding protein G(I)/G(S)/G(O) subunit gamma-3 [K04540]
- CHRM1 (103678244): muscarinic acetylcholine receptor M1 [K04129]
- PIK3CB (103678592): phosphatidylinositol 4,5-bisphosphate 3-kinase catalytic subunit beta isoform isoform X1 [K00922; EC 2.7.1.153]
- GNG10 (103678657): guanine nucleotide-binding protein G(I)/G(S)/G(O) subunit gamma-10 [K04545]
- ADCY5 (103678826): adenylate cyclase type 5 [K08045; EC 4.6.1.1]
- MAP2K1 (103679064): dual specificity mitogen-activated protein kinase kinase 1 [K04368; EC 2.7.12.2]
- ADCY2 (103679250): adenylate cyclase type 2 [K08042; EC 4.6.1.1]
- ADCY4 (103679331): adenylate cyclase type 4 isoform X2 [K08044; EC 4.6.1.1]
- PLCB3 (103679549): 1-phosphatidylinositol 4,5-bisphosphate phosphodiesterase beta-3 [K05858; EC 3.1.4.11]
- GNG7 (103681653): guanine nucleotide-binding protein G(I)/G(S)/G(O) subunit gamma-7 [K04543]
- CREB3L3 (103681679): cyclic AMP-responsive element-binding protein 3-like protein 3 [K09048]
- GNA11 (103681813): guanine nucleotide-binding protein subunit alpha-11 [K04635]
- GNB1 (103682042): guanine nucleotide-binding protein G(I)/G(S)/G(T) subunit beta-1 [K04536]
- GNG14 (103682158): putative guanine nucleotide-binding protein G(I)/G(S)/G(O) subunit gamma-14 isoform X1 [K04347]
- PRKACA (103682183): cAMP-dependent protein kinase catalytic subunit alpha [K04345; EC 2.7.11.11]
- CACNA1A (103682191): voltage-dependent P/Q-type calcium channel subunit alpha-1A isoform X1 [K04344]
- 121099746: 1-phosphatidylinositol 4,5-bisphosphate phosphodiesterase beta-2 isoform X1 [K05858; EC 3.1.4.11]
- 121102629: potassium inwardly-rectifying channel subfamily J member 12/18 [K05005]
- 121104357: potassium inwardly-rectifying channel subfamily J member 4 [K04998]

## Compounds on the reference map, across all species
CoA; Acetyl-CoA; Acetate; Calcium cation; Choline; Diacylglycerol; Potassium cation; 3',5'-Cyclic AMP; D-myo-Inositol 1,4,5-trisphosphate; Sodium cation; Acetylcholine; 1-Phosphatidyl-D-myo-inositol 4,5-bisphosphate

## Related pathways
- Glycerophospholipid metabolism; MAPK signaling pathway; Calcium signaling pathway; Synaptic vesicle cycle; Fat digestion and absorption
